Lysine biosynthesis - Ilumatobacter coccineus
KEGG pathway aym00300
Organism: Ilumatobacter coccineus (Prokaryotes > Bacteria > Actinomycetota > Ilumatobacter)
Derived from the reference map by orthology, which does not show that the pathway is active here.
Only part of this genome's gene assignments is listed here.
Class: Metabolism > Amino acid metabolism

Lysine biosynthesis, succinyl-DAP pathway, aspartate => lysine (module M00016, partly present)
1. L-Aspartate => 4-Phospho-L-aspartate. ATP + L-Aspartate <=> ADP + 4-Phospho-L-aspartate (R00480, EC 2.7.2.4). Catalysed by aspartate kinase: ask (YM304_03200).
2. 4-Phospho-L-aspartate => L-Aspartate 4-semialdehyde. L-Aspartate 4-semialdehyde + Orthophosphate + NADP+ <=> 4-Phospho-L-aspartate + NADPH + H+ (R02291, EC 1.2.1.11). Catalysed by aspartate-semialdehyde dehydrogenase: asd (YM304_41150).
3. L-Aspartate 4-semialdehyde => (2S,4S)-4-Hydroxy-2,3,4,5-tetrahydrodipicolinate. L-Aspartate 4-semialdehyde + Pyruvate <=> (2S,4S)-4-Hydroxy-2,3,4,5-tetrahydrodipicolinate + H2O (R10147, EC 4.3.3.7). Catalysed by 4-hydroxy-tetrahydrodipicolinate synthase: dapA (YM304_16390).
4. (2S,4S)-4-Hydroxy-2,3,4,5-tetrahydrodipicolinate => 2,3,4,5-Tetrahydrodipicolinate. 2,3,4,5-Tetrahydrodipicolinate + NAD+ + H2O <=> (2S,4S)-4-Hydroxy-2,3,4,5-tetrahydrodipicolinate + NADH + H+ (R04198, EC 1.17.1.8). Catalysed by 4-hydroxy-tetrahydrodipicolinate reductase: dapB (YM304_16090). Alternatively: 2,3,4,5-Tetrahydrodipicolinate + NADP+ + H2O <=> (2S,4S)-4-Hydroxy-2,3,4,5-tetrahydrodipicolinate + NADPH + H+ (R04199, EC 1.17.1.8). Catalysed by 4-hydroxy-tetrahydrodipicolinate reductase: dapB.
5. 2,3,4,5-Tetrahydrodipicolinate => N-Succinyl-2-L-amino-6-oxoheptanedioate. Succinyl-CoA + 2,3,4,5-Tetrahydrodipicolinate + H2O <=> CoA + N-Succinyl-2-L-amino-6-oxoheptanedioate (R04365, EC 2.3.1.117). Catalysed by 2,3,4,5-tetrahydropyridine-2,6-dicarboxylate N-succinyltransferase: dapD (YM304_28840).
6. N-Succinyl-2-L-amino-6-oxoheptanedioate <=> N-Succinyl-LL-2,6-diaminoheptanedioate. N-Succinyl-LL-2,6-diaminoheptanedioate + 2-Oxoglutarate <=> N-Succinyl-2-L-amino-6-oxoheptanedioate + L-Glutamate (R04475, EC 2.6.1.17). Catalysed by acetylornithine/N-succinyldiaminopimelate aminotransferase: argD (YM304_20810); N-succinyldiaminopimelate aminotransferase: YM304_02540.
7. N-Succinyl-LL-2,6-diaminoheptanedioate => LL-2,6-Diaminoheptanedioate. Reaction R02734.
8. LL-2,6-Diaminoheptanedioate <=> meso-2,6-Diaminoheptanedioate (R02735, EC 5.1.1.7). Catalysed by diaminopimelate epimerase: dapF (YM304_27010).
9. meso-2,6-Diaminoheptanedioate => L-Lysine. meso-2,6-Diaminoheptanedioate <=> L-Lysine + CO2 (R00451, EC 4.1.1.20). Catalysed by diaminopimelate decarboxylase: lysA (YM304_10310).

Further reactions
  meso-2,6-Diaminoheptanedioate => UDP-N-acetylmuramoyl-L-alanyl-gamma-D-glutamyl-meso-2,6-diaminopimelate. ATP + UDP-N-acetylmuramoyl-L-alanyl-D-glutamate + meso-2,6-Diaminoheptanedioate <=> ADP + Orthophosphate + UDP-N-acetylmuramoyl-L-alanyl-gamma-D-glutamyl-meso-2,6-diaminopimelate (R02788, EC 6.3.2.13). Catalysed by UDP-N-acetylmuramoyl-L-alanyl-D-glutamate--2,6-diaminopimelate ligase: murE (YM304_19420).
  UDP-N-acetylmuramoyl-L-alanyl-gamma-D-glutamyl-meso-2,6-diaminopimelate => UDP-N-acetylmuramoyl-L-alanyl-D-glutamyl-6-carboxy-L-lysyl-D-alanyl-D-alanine. ATP + UDP-N-acetylmuramoyl-L-alanyl-gamma-D-glutamyl-meso-2,6-diaminopimelate + D-Alanyl-D-alanine <=> ADP + Orthophosphate + UDP-N-acetylmuramoyl-L-alanyl-D-glutamyl-6-carboxy-L-lysyl-D-alanyl-D-alanine (R04617, EC 6.3.2.10). Catalysed by UDP-N-acetylmuramoyl-tripeptide--D-alanyl-D-alanine ligase: murF (YM304_22300).
  L-Homoserine <=> L-Aspartate 4-semialdehyde. L-Homoserine + NAD+ <=> L-Aspartate 4-semialdehyde + NADH + H+ (R01773, EC 1.1.1.3). Catalysed by homoserine dehydrogenase: hom (YM304_10340).
  L-Homoserine <=> L-Aspartate 4-semialdehyde. L-Homoserine + NADP+ <=> L-Aspartate 4-semialdehyde + NADPH + H+ (R01775, EC 1.1.1.3). Catalysed by homoserine dehydrogenase: hom.
